# Phytohormone action > strigolactone > biosynthesis > oxidoreductase (LBO)

Organism: Amborella trichopoda
Source: MapMan bin assignment (PLAZA 5.0)

Genes assigned to this bin (1):
- ATR0706G069

Identifier: 11.9.1.5
Parent bin: Phytohormone action > strigolactone > biosynthesis
